Base excision repair - Thioalkalivibrio paradoxus
KEGG pathway tti03410
Organism: Thioalkalivibrio paradoxus (Prokaryotes > Bacteria > other Gammaproteobacteria > Thioalkalivibrio)
Genes are placed on KEGG's reference pathway by orthology. The organism may not use every step.
Class: Genetic Information Processing > Replication and repair

[Genes]
  THITH_04355: endonuclease III [K10773; EC 3.2.2.-, 4.2.99.18]
  THITH_01515: adenine glycosylase [K03575; EC 3.2.2.31]
  THITH_00610: 5-hydroxymethyluracil DNA glycosylase [K10563; EC 3.2.2.23, 4.2.99.18]
  THITH_11235: DNA-3-methyladenine glycosylase [K01247; EC 3.2.2.21]
  THITH_03655: DNA polymerase III [K21929; EC 3.2.2.27]
  THITH_07695: SPO1 DNA polymerase [K21929; EC 3.2.2.27]
  THITH_00040: exodeoxyribonuclease III [K01142; EC 3.1.11.2]
  THITH_17280: catabolite repression control protein [K01142; EC 3.1.11.2]
  THITH_17135: DNA polymerase I [K02335; EC 2.7.7.7]
  THITH_04025: single-stranded DNA exonuclease [K07462; EC 3.1.-.-]
  ligA (THITH_09580): NAD-dependent DNA ligase LigA [K01972; EC 6.5.1.2]
